Organism: Pseudomonas helleri. Proteins placed by automatic annotation (unreviewed entries).

Other members. Genes: GHO30_06085 (A0A0J6MAP9)

Pathway: alkane degradation (hydrocarbon metabolism) in Pseudomonas helleri.
